L-phenylalanine biosynthesis in Lodderomyces parapsilosis CDC317

Class: Amino-acid biosynthesis. Proteins placed by automatic annotation (unreviewed entries).

Other members. Genes: CPAR2_102850 (G8B715)
